Organism: Propioniciclava sinopodophylli. Proteins placed by automatic annotation (unreviewed entries).

Sub-pathway: XMP from IMP
Step 1 of 1: IMP dehydrogenase (EC 1.1.1.205). Genes: guaB (ET989_04615, A0A4Q9KGR0)
  IMP + NAD(+) + H2O = XMP + NADH + H(+) [RHEA:11708]

Pathway: XMP biosynthesis via de novo pathway (purine metabolism) in Propioniciclava sinopodophylli.
